Organism: Citrus sinensis
Source: PlantRegMap
Method: promoter scan with the factor's binding motif, no further support

Genes with the motif in their promoter (187):
orange1.1g000278m.g, orange1.1g000651m.g, orange1.1g001464m.g, orange1.1g001479m.g, orange1.1g001872m.g, orange1.1g001897m.g, orange1.1g003387m.g, orange1.1g003721m.g, orange1.1g003865m.g, orange1.1g003892m.g, orange1.1g005738m.g, orange1.1g005802m.g, orange1.1g006263m.g, orange1.1g006746m.g, orange1.1g006758m.g, orange1.1g007812m.g, orange1.1g008020m.g, orange1.1g008071m.g, orange1.1g008191m.g, orange1.1g008348m.g, orange1.1g008368m.g, orange1.1g008692m.g, orange1.1g008705m.g, orange1.1g009563m.g, orange1.1g010168m.g,
orange1.1g010724m.g, orange1.1g010889m.g, orange1.1g010897m.g, orange1.1g010984m.g, orange1.1g011035m.g, orange1.1g011786m.g, orange1.1g012307m.g, orange1.1g012543m.g, orange1.1g012663m.g, orange1.1g013090m.g, orange1.1g013437m.g, orange1.1g013736m.g, orange1.1g014725m.g, orange1.1g014769m.g, orange1.1g014814m.g, orange1.1g015381m.g, orange1.1g016748m.g, orange1.1g017844m.g, orange1.1g018007m.g, orange1.1g018069m.g, orange1.1g018292m.g, orange1.1g019091m.g, orange1.1g020001m.g, orange1.1g020350m.g, orange1.1g020930m.g,
orange1.1g021171m.g, orange1.1g021707m.g, orange1.1g022696m.g, orange1.1g023619m.g, orange1.1g023709m.g, orange1.1g023902m.g, orange1.1g024490m.g, orange1.1g024528m.g, orange1.1g024577m.g, orange1.1g024682m.g, orange1.1g024722m.g, orange1.1g024816m.g, orange1.1g025377m.g, orange1.1g025515m.g, orange1.1g025919m.g, orange1.1g027145m.g, orange1.1g027204m.g, orange1.1g027239m.g, orange1.1g027623m.g, orange1.1g027675m.g, orange1.1g028657m.g, orange1.1g029091m.g, orange1.1g029436m.g, orange1.1g029521m.g, orange1.1g029535m.g,
orange1.1g030165m.g, orange1.1g030288m.g, orange1.1g030361m.g, orange1.1g030645m.g, orange1.1g030652m.g, orange1.1g030957m.g, orange1.1g031640m.g, orange1.1g032027m.g, orange1.1g032126m.g, orange1.1g032350m.g, orange1.1g033081m.g, orange1.1g033677m.g, orange1.1g033877m.g, orange1.1g033932m.g, orange1.1g034171m.g, orange1.1g034316m.g, orange1.1g034554m.g, orange1.1g034571m.g, orange1.1g035144m.g, orange1.1g035195m.g, orange1.1g035310m.g, orange1.1g035398m.g, orange1.1g035500m.g, orange1.1g035536m.g, orange1.1g035592m.g,
orange1.1g035616m.g, orange1.1g035649m.g, orange1.1g035654m.g, orange1.1g035825m.g, orange1.1g035874m.g, orange1.1g035891m.g, orange1.1g035993m.g, orange1.1g036095m.g, orange1.1g036362m.g, orange1.1g036426m.g, orange1.1g036447m.g, orange1.1g036511m.g, orange1.1g036684m.g, orange1.1g036799m.g, orange1.1g037084m.g, orange1.1g037331m.g, orange1.1g037432m.g, orange1.1g037565m.g, orange1.1g038061m.g, orange1.1g038106m.g, orange1.1g038161m.g, orange1.1g038278m.g, orange1.1g038471m.g, orange1.1g038659m.g, orange1.1g038742m.g,
orange1.1g038792m.g, orange1.1g039000m.g, orange1.1g039256m.g, orange1.1g039348m.g, orange1.1g039468m.g, orange1.1g039626m.g, orange1.1g039775m.g, orange1.1g039797m.g, orange1.1g040086m.g, orange1.1g040253m.g, orange1.1g040361m.g, orange1.1g040387m.g, orange1.1g040428m.g, orange1.1g040855m.g, orange1.1g040884m.g, orange1.1g041147m.g, orange1.1g041181m.g, orange1.1g041357m.g, orange1.1g041450m.g, orange1.1g041456m.g, orange1.1g041475m.g, orange1.1g041727m.g, orange1.1g041943m.g, orange1.1g042026m.g, orange1.1g042043m.g,
orange1.1g042205m.g, orange1.1g042455m.g, orange1.1g042625m.g, orange1.1g043491m.g, orange1.1g043545m.g, orange1.1g043727m.g, orange1.1g044010m.g, orange1.1g044036m.g, orange1.1g044068m.g, orange1.1g044164m.g, orange1.1g044313m.g, orange1.1g044446m.g, orange1.1g044533m.g, orange1.1g044674m.g, orange1.1g044780m.g, orange1.1g044788m.g, orange1.1g044832m.g, orange1.1g044847m.g, orange1.1g045349m.g, orange1.1g045396m.g, orange1.1g045655m.g, orange1.1g045664m.g, orange1.1g045784m.g, orange1.1g045926m.g, orange1.1g046079m.g,
orange1.1g046331m.g, orange1.1g046410m.g, orange1.1g046567m.g, orange1.1g046654m.g, orange1.1g046706m.g, orange1.1g046870m.g, orange1.1g047637m.g, orange1.1g048107m.g, orange1.1g048203m.g, orange1.1g048246m.g, orange1.1g048397m.g, orange1.1g048651m.g

Regulon: orange1.1g044007m.g targets
